Peptidoglycan biosynthesis in Cycloclasticus zancles 78-ME

Class: Cell wall biogenesis. Proteins placed by automatic annotation (unreviewed entries).

Member: D-alanine--D-alanine ligase (EC 6.3.2.4). Genes: ddl (CYCME_2280, S5TI78)
  2 D-alanine + ATP = D-alanyl-D-alanine + ADP + phosphate + H(+) [RHEA:11224]
Member: UDP-N-acetylmuramate dehydrogenase (EC 1.3.1.98). Genes: murB (CYCME_2281, S5TZZ7)
  UDP-N-acetyl-alpha-D-muramate + NADP(+) = UDP-N-acetyl-3-O-(1-carboxyvinyl)-alpha-D-glucosamine + NADPH + H(+) [RHEA:12248]
Member: UDP-N-acetylmuramoyl-L-alanine--D-glutamate ligase (EC 6.3.2.9). Genes: murD (CYCME_2285, S5TI83)
  UDP-N-acetyl-alpha-D-muramoyl-L-alanine + D-glutamate + ATP = UDP-N-acetyl-alpha-D-muramoyl-L-alanyl-D-glutamate + ADP + phosphate + H(+) [RHEA:16429]
Member: UDP-N-acetylglucosamine 1-carboxyvinyltransferase (EC 2.5.1.7). Genes: murA (CYCME_0825, S5T5R8)
  phosphoenolpyruvate + UDP-N-acetyl-alpha-D-glucosamine = UDP-N-acetyl-3-O-(1-carboxyvinyl)-alpha-D-glucosamine + phosphate [RHEA:18681]
Member: UDP-N-acetylmuramate--L-alanine ligase (EC 6.3.2.8). Genes: murC (CYCME_2282, S5TAF7)
  UDP-N-acetyl-alpha-D-muramate + L-alanine + ATP = UDP-N-acetyl-alpha-D-muramoyl-L-alanine + ADP + phosphate + H(+) [RHEA:23372]
Member: UDP-N-acetylmuramoyl-L-alanyl-D-glutamate--2,6-diaminopimelate ligase (EC 6.3.2.13). Genes: murE (CYCME_2288, S5TZF0)
  UDP-N-acetyl-alpha-D-muramoyl-L-alanyl-D-glutamate + meso-2,6-diaminopimelate + ATP = UDP-N-acetyl-alpha-D-muramoyl-L-alanyl-gamma-D-glutamyl-meso-2,6-diaminopimelate + ADP + phosphate + H(+) [RHEA:23676]
Member: peptidoglycan glycosyltransferase (EC 2.4.99.28). Genes: mrcB2 (CYCME_1861, S5T8U4), ftsW (CYCME_2284, S5TA26), mrcB (CYCME_0054, S5TTK7), mrdB (CYCME_0707, S5TVK7)
  [GlcNAc-(1->4)-Mur2Ac(oyl-L-Ala-gamma-D-Glu-L-Lys-D-Ala-D-Ala)](n)-di-trans,octa-cis-undecaprenyl diphosphate + beta-D-GlcNAc-(1->4)-Mur2Ac(oyl-L-Ala-gamma-D-Glu-L-Lys-D-Ala-D-Ala)-di-trans,octa-cis-undecaprenyl diphosphate = [GlcNAc-(1->4)-Mur2Ac(oyl-L-Ala-gamma-D-Glu-L-Lys-D-Ala-D-Ala)](n+1)-di-trans,octa-cis-undecaprenyl diphosphate + di-trans,octa-cis-undecaprenyl diphosphate + H(+) [RHEA:23708]
Member: UDP-N-acetylmuramoyl-tripeptide--D-alanyl-D-alanine ligase (EC 6.3.2.10). Genes: murF (CYCME_2287, S5TAG3)
  D-alanyl-D-alanine + UDP-N-acetyl-alpha-D-muramoyl-L-alanyl-gamma-D-glutamyl-meso-2,6-diaminopimelate + ATP = UDP-N-acetyl-alpha-D-muramoyl-L-alanyl-gamma-D-glutamyl-meso-2,6-diaminopimeloyl-D-alanyl-D-alanine + ADP + phosphate + H(+) [RHEA:28374]
Member: phospho-N-acetylmuramoyl-pentapeptide-transferase (EC 2.7.8.13). Genes: mraY (CYCME_2286, S5U003)
  UDP-N-acetyl-alpha-D-muramoyl-L-alanyl-gamma-D-glutamyl-meso-2,6-diaminopimeloyl-D-alanyl-D-alanine + di-trans,octa-cis-undecaprenyl phosphate = di-trans,octa-cis-undecaprenyl diphospho-N-acetyl-alpha-D-muramoyl-L-alanyl-D-glutamyl-meso-2,6-diaminopimeloyl-D-alanyl-D-alanine + UMP [RHEA:28386]
Member: undecaprenyldiphospho-muramoylpentapeptide beta-N-acetylglucosaminyltransferase (EC 2.4.1.227). Genes: murG (CYCME_2283, S5TZE6)
  di-trans,octa-cis-undecaprenyl diphospho-N-acetyl-alpha-D-muramoyl-L-alanyl-D-glutamyl-meso-2,6-diaminopimeloyl-D-alanyl-D-alanine + UDP-N-acetyl-alpha-D-glucosamine = di-trans,octa-cis-undecaprenyl diphospho-[N-acetyl-alpha-D-glucosaminyl-(1->4)]-N-acetyl-alpha-D-muramoyl-L-alanyl-D-glutamyl-meso-2,6-diaminopimeloyl-D-alanyl-D-alanine + UDP + H(+) [RHEA:31227]
Other members. Genes: mrdA (CYCME_0708, S5T686), ftsI (CYCME_2289, S5TA31), murJ (CYCME_2038, S5THK7), CYCME_0704 (S5TVB5), CYCME_1750 (S5TYH3)
